MapMan bin: External stimuli response > virus > tobamovirus multiplication > replication host factor (TOM2A)
Species: Carpinus fangiana
Database: MapMan bin assignment (PLAZA 5.0)
Identifier: 26.11.2.2
Parent bin: External stimuli response > virus > tobamovirus multiplication

Genes assigned to this bin (1):
- Cfa012391
